# Lysine biosynthesis - Pyrus communis (pear)
KEGG pathway pcox00300
Organism: Pyrus communis (pear) (Eukaryotes > Plants > Eudicots > Rose family)
Derived from the reference map by orthology, which does not show that the pathway is active here.
Only part of this genome's gene assignments is listed here.
Class: Metabolism > Amino acid metabolism

Lysine biosynthesis, DAP aminotransferase pathway, aspartate => lysine (module M00527, complete in this genome)
(1) L-Aspartate => 4-Phospho-L-aspartate. Reaction R00480.
(2) 4-Phospho-L-aspartate => L-Aspartate 4-semialdehyde. L-Aspartate 4-semialdehyde + Orthophosphate + NADP+ <=> 4-Phospho-L-aspartate + NADPH + H+ (R02291, EC 1.2.1.11). Catalysed by aspartate-semialdehyde dehydrogenase: 137732357, 137736360.
(3) L-Aspartate 4-semialdehyde => (2S,4S)-4-Hydroxy-2,3,4,5-tetrahydrodipicolinate. L-Aspartate 4-semialdehyde + Pyruvate <=> (2S,4S)-4-Hydroxy-2,3,4,5-tetrahydrodipicolinate + H2O (R10147, EC 4.3.3.7). Catalysed by 4-hydroxy-tetrahydrodipicolinate synthase: DHDPS2 (137748789).
(4) (2S,4S)-4-Hydroxy-2,3,4,5-tetrahydrodipicolinate => 2,3,4,5-Tetrahydrodipicolinate. 2,3,4,5-Tetrahydrodipicolinate + NAD+ + H2O <=> (2S,4S)-4-Hydroxy-2,3,4,5-tetrahydrodipicolinate + NADH + H+ (R04198, EC 1.17.1.8). Catalysed by 4-hydroxy-tetrahydrodipicolinate reductase: 137718702. Alternatively: 2,3,4,5-Tetrahydrodipicolinate + NADP+ + H2O <=> (2S,4S)-4-Hydroxy-2,3,4,5-tetrahydrodipicolinate + NADPH + H+ (R04199, EC 1.17.1.8). Catalysed by 4-hydroxy-tetrahydrodipicolinate reductase: 137718702.
(5) 2,3,4,5-Tetrahydrodipicolinate <=> LL-2,6-Diaminoheptanedioate. LL-2,6-Diaminoheptanedioate + 2-Oxoglutarate <=> 2,3,4,5-Tetrahydrodipicolinate + L-Glutamate + H2O (R07613, EC 2.6.1.83). Catalysed by LL-diaminopimelate aminotransferase: 137730278.
(6) LL-2,6-Diaminoheptanedioate <=> meso-2,6-Diaminoheptanedioate (R02735, EC 5.1.1.7). Catalysed by diaminopimelate epimerase: 137744952.
(7) meso-2,6-Diaminoheptanedioate => L-Lysine. meso-2,6-Diaminoheptanedioate <=> L-Lysine + CO2 (R00451, EC 4.1.1.20). Catalysed by diaminopimelate decarboxylase: 137725821, 137727985.

Modules complete in this genome
Lysine biosynthesis, DAP aminotransferase pathway, aspartate => lysine (M00527)
